Organism: Rattus norvegicus (translated from human by orthology)

Regulation collected from pathway and interaction resources:
- A0A8I6AAB6 activates [this gene product] [HPRD, SIGNOR; PMID 10393081, 31226734]
- A0A8I6AIK0 inhibits [this gene product] [HPRD, HPRD-phos, SIGNOR; PMID 9076588]
- Ctsb inhibits [this gene product] [HPRD, HPRD-phos, SIGNOR; PMID 9076588]
- Ctsh inhibits [this gene product] [HPRD, HPRD-phos, SIGNOR; PMID 9076588]
- Ctsl (Procathepsin L) inhibits [this gene product] [SIGNOR; PMID 9076588]
- Ctss inhibits [this gene product] [HPRD, HPRD-phos, SIGNOR; PMID 9076588]
- Signalling regulators without a cited paper, each activates [this gene product]: Atf4, Fgf2, Fgfr1, Fgfr2, Fgfr3, Fgfr4, Fosl2, Hes1, Rb1, Runx2, Tbp [Wang]
- Signalling regulators without a cited paper, each inhibits [this gene product]: Nr3c1 [Wang]
- Runx2 induces transcription of [this gene product] [ExTRI, NTNU.Curated, SIGNOR, TFactS, DoRothEA confidence D; PMID 10088730, 10440929, 10660618, 10759426, 11331591, 11668178, 11681994, 11882458, 11893738, 12110689, 12151083, 12270142, 12403780, 12529404, 12551949, 12697832, 12704187, 12933820, 12952188, 15131132, 15225783, 15292260, 15456860, 15456894, 15713650, 16000305, 16267835, 16613847, 16720721, 16772287, 17117476, 17352650, 17439944, 17707335, 18171674, 18287524, 18321663, 18821584, 19051235, 19324883, 19339281, 19419310, 19594294, 20116374, 20578243, 21147283, 21308732, 21471200, 22493443, 23326237, 24389415, 9182762, 9804819, 9812998]
- A6KC47 induces transcription of [this gene product] [ExTRI, GEREDB, NTNU.Curated, TFactS, TRRUST, DoRothEA confidence A; PMID 10677586, 11278818, 11891855, 12697832, 1353882, 15225783, 15299011, 15456860, 1664043, 17218095, 17786964, 20227497, 2175914, 21964930, 22405968, 7705332, 7981122, 8014199, 8076631, 8119880, 8382695, 8920918, 8990171, 9257196]
- Atf4 (Cyclic AMP-dependent transcription factor ATF-4) induces transcription of [this gene product] [ExTRI, NTNU.Curated, TRRUST, DoRothEA confidence D; PMID 15377660, 15911876, 16000305, 18171674, 18187540, 18460422, 19016261, 19232401, 19726676, 21866569, 23463631, 24375853]
- A6KB14 represses transcription of [this gene product] [ExTRI, NTNU.Curated, TRRUST, DoRothEA confidence D; PMID 10569470, 12145306, 15131132, 15456894, 7877617, 9256341, 9265625, 9368026, 9819228]
- Sp7 induces transcription of [this gene product] [ExTRI, GEREDB, NTNU.Curated, SIGNOR; PMID 11792318, 17206379, 18703512, 21597276, 21820092, 22110141, 22396760, 22807088, 24025680]
- Cebpb (CCAAT/enhancer-binding protein beta) induces transcription of [this gene product] [ExTRI, NTNU.Curated; PMID 11668178, 15713650, 16720721, 16772287, 18843047]
- Dlx5 induces transcription of [this gene product] [ExTRI, NTNU.Curated; PMID 10788516, 15456894, 23379639, 9328350, 9819228]
- Fos (Protein c-Fos) represses transcription of [this gene product] [ExTRI, GEREDB, NTNU.Curated; PMID 10804019, 1749528, 2124710, 8828501, 9610372]
- Nr3c1 represses transcription of [this gene product] [DoRothEA-A, ExTRI, HTRI, HTRIdb, NTNU.Curated, TRRUST, DoRothEA confidence A; PMID 2038339, 8213259, 8218210, 9303434, 9388207]
- Tp53 (Cellular tumor antigen p53) induces transcription of [this gene product] [ExTRI, GEREDB, TRRUST, DoRothEA confidence D; PMID 10953326, 21964930, 22405968, 8280378, 9436028]
- Jun (Transcription factor Jun) induces transcription of [this gene product] [ExTRI, NTNU.Curated; PMID 15831452, 17308994, 2124710, 9257196]
- Lef1 represses transcription of [this gene product] [ExTRI, GEREDB, NTNU.Curated, Pavlidis2021; PMID 12551949, 16267835, 19650108, 21270130]
- Hnf4a induces transcription of [this gene product] [ExTRI, NTNU.Curated; PMID 19463978, 24291646, 8055923]
- Nr0b2 (Nuclear receptor subfamily 0 group B member 2) represses transcription of [this gene product] [ExTRI, NTNU.Curated; PMID 19594294, 21147283, 24389415]
- Cebpd (CCAAT/enhancer-binding protein delta) induces transcription of [this gene product] [ExTRI, GEREDB, NTNU.Curated; PMID 11668178, 16720721]
- Esrra (Steroid hormone receptor ERR1) induces transcription of [this gene product] [ExTRI, NTNU.Curated; PMID 20417614, 23788330]
- Hdac3 represses transcription of [this gene product] [NTNU.Curated; PMID 15292260, 18321663]
- Id1 (DNA-binding protein inhibitor ID-1) represses transcription of [this gene product] [ExTRI, NTNU.Curated; PMID 18287524, 8045940]
- Nr4a2 induces transcription of [this gene product] [ExTRI, NTNU.Curated, TFactS; PMID 16741951, 16765661]
- Rxra induces transcription of [this gene product] [ExTRI, NTNU.Curated; PMID 10677586, 7705332]
- Smad3 (SMAD family member 3) induces transcription of [this gene product] [DoRothEA-A, ExTRI, HTRI, HTRIdb, NTNU.Curated, TFactS, TRRUST, DoRothEA confidence A; PMID 11278818, 11331591]
- Srebf1 (Sterol regulatory element-binding protein 1) induces transcription of [this gene product] [ExTRI, NTNU.Curated; PMID 9121491, 9138075]
- Yy1 represses transcription of [this gene product] [ExTRI, GEREDB, NTNU.Curated; PMID 10804019, 8990171]
- A6HI86 induces transcription of [this gene product] [ExTRI, NTNU.Curated; PMID 15456894]
- A6K4S7 induces transcription of [this gene product] [NTNU.Curated; PMID 23752226]
- A6KCU0 induces transcription of [this gene product] [GEREDB, TRRUST, DoRothEA confidence D; PMID 9113387]
- Atf6 (Cyclic AMP-dependent transcription factor ATF-6 alpha) induces transcription of [this gene product] [ExTRI, TRRUST, DoRothEA confidence D; PMID 22102412]
- Ctnnb1 represses transcription of [this gene product] [NTNU.Curated; PMID 12551949]
- Esrrg (Estrogen-related receptor gamma) represses transcription of [this gene product] [ExTRI, GEREDB, NTNU.Curated; PMID 19324883]
- Ets2 induces transcription of [this gene product] [SIGNOR; PMID 11175361]
- Fosb (Protein FosB) induces transcription of [this gene product] [ExTRI, NTNU.Curated; PMID 8612540]
- Fosl2 induces transcription of [this gene product] [NTNU.Curated; PMID 8612540]
- Foxo1 (Forkhead box protein O1) represses transcription of [this gene product] [ExTRI, NTNU.Curated; PMID 21471200]
- Gli2 induces transcription of [this gene product] [ExTRI, GEREDB, NTNU.Curated; PMID 17442891]
- Gtf2f1 (General transcription factor IIF subunit 1) induces transcription of [this gene product] [TRRUST; PMID 9265625]
- Id2 (DNA-binding protein inhibitor ID-2) represses transcription of [this gene product] [ExTRI, GEREDB, NTNU.Curated; PMID 18287524]
- Id3 (DNA-binding protein inhibitor ID-3) represses transcription of [this gene product] [ExTRI, NTNU.Curated; PMID 18287524]
- Jund (Transcription factor JunD) induces transcription of [this gene product] [ExTRI, HOCOMOCO, KEGG, NTNU.Curated, DoRothEA confidence C; PMID 17308994]
- Mef2c induces transcription of [this gene product] [Pavlidis2021; PMID 21652706]
- Nfe2l2 (Nuclear factor erythroid 2-related factor 2) represses transcription of [this gene product] [ExTRI, NTNU.Curated; PMID 16613847]
- Notch1 (Neurogenic locus notch homolog protein 1) represses transcription of [this gene product] [Pavlidis2021; PMID 16869730]
- Nr2f2 (COUP transcription factor 2) represses transcription of [this gene product] [ExTRI, NTNU.Curated, TFe, DoRothEA confidence A; PMID 22493443]
- Pax5 induces transcription of [this gene product] [ExTRI, NTNU.Curated; PMID 22807088]
- Pbx1 represses transcription of [this gene product] [ExTRI, Pavlidis2021; PMID 21597276]
- Smad4 (SMAD family member 4) induces transcription of [this gene product] [DoRothEA-A, HTRI, HTRIdb, TFactS, TRRUST, DoRothEA confidence A; PMID 11278818]
- Trps1 induces transcription of [this gene product] [ExTRI, NTNU.Curated; PMID 19759027]
- Twist1 induces transcription of [this gene product] [ExTRI, NTNU.Curated; PMID 11342579]
- Zeb1 (Zinc finger E-box-binding homeobox 1) represses transcription of [this gene product] [ExTRI, GEREDB, NTNU.Curated; PMID 12193549]

Target: Bglap
Identifier: P04640
Protein name: Osteocalcin